Sulfate assimilation in Leptotrombidium deliense

Class: Sulfur metabolism. Proteins placed by automatic annotation (unreviewed entries).

Member: sulfate adenylyltransferase (EC 2.7.7.4). Genes: B4U80_02831 (A0A443SU11)
  sulfate + ATP + H(+) = adenosine 5'-phosphosulfate + diphosphate [RHEA:18133]
